EMBL GEMs Weeksella virosa DSM 16922: genome-scale metabolic model of Weeksella virosa DSM 16922
Built automatically with CarveMe from the RefSeq genome (Machado et al. 2018, PMID 30192979).

The model has 1256 reactions, 962 metabolites and 457 genes. Metabolites by compartment: cytosol 694, periplasm 140, extracellular space 128.
The model file names no subsystems; reactions are grouped by the subsystem or pathway that their identifiers have in BiGG, VMH, KEGG or MetaCyc, so a group may be only a fragment of its pathway.

Subsystems (reactions, genes):
- Cell Envelope Biosynthesis: 125, 37
- Exchange and demand reactions: 125, 0
- Cofactor and Prosthetic Group Biosynthesis: 97, 80
- Nucleotide Salvage Pathway: 93, 41
- Transport, Inner Membrane: 77, 18
- Transport, Outer Membrane Porin: 64, 4
- Glycerophospholipid metabolism: 62, 9
- Transport: 48, 18
- Alternate Carbon Metabolism: 42, 25
- Membrane Lipid Metabolism: 42, 24
- Lipopolysaccharide Biosynthesis / Recycling: 39, 20
- Transport, extracellular: 33, 14
- Purine and Pyrimidine Biosynthesis: 23, 16
- Arginine and proline metabolism: 21, 17
- Tyrosine, Tryptophan, and Phenylalanine Metabolism: 19, 17
- Inorganic Ion Transport and Metabolism: 18, 10
- Glycolysis / Gluconeogenesis: 18, 18
- Lysine metabolism: 16, 7
- Methionine Metabolism: 15, 8
- Valine, leucine, and isoleucine metabolism: 14, 9
- Transport, Outer Membrane: 14, 6
- Reactions with no subsystem: 14, 9
- Citric Acid Cycle: 12, 12
- Cysteine Metabolism: 12, 12
- Threonine and Lysine Metabolism: 11, 9
- Alanine and Aspartate Metabolism: 8, 8
- Lipids: 7, 7
- Glycine and Serine Metabolism: 7, 9
- Pentose phosphate pathway: 7, 7
- Folate Metabolism: 7, 5
- Tyrosine metabolism: 6, 5
- Aromatic Compounds Degradation, B Ketoadipate pathway: 6, 1
- Vitamins and Cofactor Biosynthesis: 6, 4
- Oxidative Phosphorylation: 6, 8
- Valine, leucine and isoleucine degradation: 5, 3
- Histidine metabolism: 5, 6
- NAD Metabolism: 5, 4
- 4 hydroxyphenylacetate catabolism: 4, 3
- Pyruvate metabolism: 4, 3
- Lysine biosynthesis: 4, 3
- Murein Recycling: 4, 9
- Sulfur metabolism: 4, 1
- Pyrimidine metabolism: 4, 3
- Glutamate metabolism: 4, 4
- Amino acids and related molecules: 4, 2
- Riboflavin metabolism: 3, 3
- Nucleotide Metabolism: 3, 3
- Nitrogen metabolism: 3, 2
- Aromatic Compound degradation: 3, 0
- Folate biosynthesis: 3, 3
- Sterol Biosynthesis: 3, 1
- Fatty acid activation: 3, 1
- Central Metabolism: 3, 6
- Glycine, serine, alanine, and threonine metabolism: 3, 2
- Methylglyoxal Metabolism: 3, 2
- Fatty acid synthesis: 3, 2
- Murein Biosynthesis: 3, 4
- Anaplerotic Reactions: 3, 5
- Fatty Acid Degradation: 2, 3
- TCA cycle: 2, 3
- Amino Acid Metabolism: 2, 2
- Glycerolipid metabolism: 2, 2
- Carbohydrates and related molecules: 2, 1
- Membrane bioenergetics: 2, 1
- Polyprenyl Metabolism: 2, 1
- Fatty Acid Metabolism: 2, 0
- Energy Metabolism: 2, 1
- Glyoxylate and dicarboxylate metabolism: 2, 1
- Biomass and maintenance functions: 2, 3
- Gluconeogenesis: 2, 1
- Respiration: 2, 2
- Ubiquinone and other terpenoid-quinone biosynthesis: 1, 1
- Benzoate degradation: 1, 0
- Urea cycle and metabolism of amino groups: 1, 1
- Aminosugars metabolism: 1, 0
- Nucleotides and nucleic acids: 1, 1
- Nucleotides: 1, 1
- IMP Biosynthesis: 1, 2
- Phenylalanine, tyrosine and tryptophan biosynthesis: 1, 2
- Purine metabolism: 1, 1
- UTP/CTP de novo Synthesis: 1, 1
- Tetrahydrobiopterin: 1, 1
- Glycine, serine and threonine metabolism: 1, 1
- One carbon pool by folate: 1, 2
- Glyoxylate Metabolism: 1, 0
- Calvin cycle/Pentose phosphate pathway: 1, 0
- Glutathione metabolism: 1, 1
- Butanoate metabolism: 1, 1
- Terpenoid backbone biosynthesis: 1, 1
- Fatty acid elongation: 1, 2
- Fructose and mannose metabolism: 1, 1
- 1 2 Propanediol Catabolism: 1, 0
- Nicotinate and nicotinamide metabolism: 1, 1
- Other: 1, 0
- Nitrite metabolism: 1, 1
- Homogentisate Pathway: 1, 1
- Phosphate and sulfur: 1, 1
- Cofactor and Prosthetic Group Metabolism: 1, 5
- Thiamine metabolism: 1, 1
- Aminosugar metabolism: 1, 1
- Aromatic Compounds Degradation, Toluene Pathway: 1, 0

Biomass reaction Biomass reaction: 0.000215957 10-Formyltetrahydrofolate + 0.497466 L-Alanine + 0.000215957 S-Adenosyl-L-methionine + 0.286451 L-Arginine + 0.233442 L-Asparagine + 0.233442 L-Aspartate + 52.4155 ATP + 0.00504062 Calcium + 0.00504062 Chloride + 0.000557809 Coenzyme A + 9.68419e-05 Co2+ + 0.129292 CTP + 0.000686609 Cu2+ + 0.0886878 L-Cysteine + 0.0253397 DATP + 0.0261638 DCTP + 0.0261638 DGTP + 0.0253397 DTTP + 0.000215957 Flavin adenine dinucleotide oxidized + 0.00650293 Fe2+ + 0.00756142 Fe3+ + 0.254849 L-Glutamine + 0.254849 L-Glutamate + 0.59329 Glycine + 0.208303 GTP + 47.0666 H2O + 0.0917461 L-Histidine + 0.281354 L-Isoleucine + 0.189029 Potassium + 0.436303 L-Leucine + 0.332324 L-Lysine + 0.148832 L-Methionine + 0.00840103 Magnesium + 0.000215957 5,10-Methylenetetrahydrofolate + 0.000669178 Mn2+ + 9.68419e-05 Menaquinol 8 + 0.00177318 Nicotinamide adenine dinucleotide + 0.000432883 Nicotinamide adenine dinucleotide phosphate + 0.179414 L-Phenylalanine + 0.214074 L-Proline + 0.000215957 Pyridoxal 5'-phosphate + 0.000215957 Riboflavin + 0.208977 L-Serine + 0.004201 Sulfate + 0.000215957 5,6,7,8-Tetrahydrofolate + 0.000215957 Thiamine diphosphate + 0.245675 L-Threonine + 0.0550478 L-Tryptophan + 0.133541 L-Tyrosine + 0.0968419 Undecaprenyl-diphospho-N-acetylmuramoyl-(N-acetylglucosamine)-L-ala-D-glu-meso-2,6-diaminopimeloyl-D-ala-D-ala + 0.139553 UTP + 0.409798 L-Valine + 0.000330231 Zinc => 52.2462 ADP + 52.2462 H+ + 52.242 Phosphate + 0.749462 Diphosphate